A KEGG organism pathway
Organism: Ketogulonicigenium robustum (Prokaryotes > Bacteria > Alphaproteobacteria > Ketogulonicigenium)
Derived from the reference map by orthology, which does not show that the pathway is active here.

## Reactions
* Glycolipid 4 => Glycolipid 5. UDP-alpha-D-galactofuranose + Glycolipid 4 <=> UDP + Glycolipid 5 (R12080, EC 2.4.1.288). Catalysed by galactofuranosylgalactofuranosylrhamnosyl-N-acetylglucosaminyl-diphospho-decaprenol beta-1,5/1,6-galactofuranosyltransferase: BVG79_00198, glfT (BVG79_01971).

Name of this pathway: Arabinogalactan biosynthesis - Mycobacterium - Ketogulonicigenium robustum
KEGG pathway kro00572
Class: Metabolism > Glycan biosynthesis and metabolism

Just like lipoarabinomannan (map00571), arabinogalactan (AG) is a major heteropolysaccharide found on the mycobacterium cell wall. AG consists of a linear galactan chain of galactofuranosyl (Galf) residues covalently connected to peptidoglycan (PG), with branches of three similar arabinan chains comprising arabinofuranosyl (Araf) residues. The non-reducing ends of arabinans are often covalently attached to the long fatty acids of mycolic acids. Thus, the covalently linked network of PG and mycolylated AG, termed the mycolyl-arabinogalactan-peptidoglycan (mAGP) complex, forms an exceptionally robust cell wall and provides a permeability barrier to antibiotics.
